Lipid IV(A) biosynthesis in Rudanella paleaurantiibacter

Class: Glycolipid biosynthesis. Proteins placed by automatic annotation (unreviewed entries).

Sub-pathway: lipid IV(A) from (3R)-3-hydroxytetradecanoyl-[acyl-carrier-protein] and UDP-N-acetyl-alpha-D-glucosamine
Step 2 of 6: UDP-3-O-acyl-N-acetylglucosamine deacetylase (EC 3.5.1.108); 3-hydroxyacyl-[acyl-carrier-protein] dehydratase (EC 4.2.1.59). Genes: fabZ (F5984_11640, A0A7J5U0Z5)
  a UDP-3-O-[(3R)-3-hydroxyacyl]-N-acetyl-alpha-D-glucosamine + H2O = a UDP-3-O-[(3R)-3-hydroxyacyl]-alpha-D-glucosamine + acetate [RHEA:67816]
  a (3R)-hydroxyacyl-[ACP] = a (2E)-enoyl-[ACP] + H2O [RHEA:13097]
Step 6 of 6: tetraacyldisaccharide 4'-kinase (EC 2.7.1.130). Genes: lpxK (F5984_04800, A0A7J5U6G6)
  a lipid A disaccharide + ATP = a lipid IVA + ADP + H(+) [RHEA:67840]
